Formaldehyde assimilation via RuMP pathway in Bacillus timonensis

Class: One-carbon metabolism. Proteins placed by automatic annotation (unreviewed entries).

Sub-pathway: D-fructose 6-phosphate from D-ribulose 5-phosphate and formaldehyde
Step 1 of 2: 3-hexulose-6-phosphate synthase (EC 4.1.2.43). Genes: hxlA (E1I69_20920, A0A4S3PL97)
  D-ribulose 5-phosphate + formaldehyde = D-arabino-hex-3-ulose 6-phosphate [RHEA:25201]
